Glycerol degradation via glycerol kinase pathway in Corynebacterium tuberculostearicum

Class: Polyol metabolism. Proteins placed by automatic annotation (unreviewed entries).

Sub-pathway: sn-glycerol 3-phosphate from glycerol
Step 1 of 1: glycerol kinase (EC 2.7.1.30). Genes: glpK (JDP02_04645, A0A8I1L7K0)
  glycerol + ATP = sn-glycerol 3-phosphate + ADP + H(+) [RHEA:21644]
